Organism: Rattus norvegicus (translated from human by orthology)

Regulation collected from pathway and interaction resources:
Foxp3 regulates transcription of [this gene product] [HTRIdb; PMID 20554955]

Target: Gimap6
Identifier: Q5FVN6
Protein name: GTPase IMAP family member 6